Pyruvate metabolism in Dietzia massiliensis
Subsystem of 2697499.4 (emmamglass/ProbioticsAndWomensHealth), a genome-scale metabolic model of Dietzia massiliensis. It holds 16 reactions and 31 genes.
The model file names no subsystems; reactions are grouped by the subsystem or pathway that their identifiers have in BiGG, VMH, KEGG or MetaCyc, so a group may be only a fragment of its pathway.
The model names genes by KEGG entries, such as blr:BRLA_c020450. These are probably homologs, not this organism's own genes.

1. (R)-S-Lactoylglutathione methylglyoxal-lyase (isomerizing), EC 4.4.1.5
   (R)-S-Lactoylglutathione <=> GSH + 2-Oxopropanal  (cytosol)
   Genes: blr:BRLA_c020450 or bme:BMEII0415 or acac:EYQ97_12865

2. Glyoxalase Ii, EC 3.1.2.6
   H2O + (R)-S-Lactoylglutathione <=> D-Lactate + GSH + H+  (cytosol)
   Genes: kyr:CVV65_11150 or carc:NY10_1788 or sen:SACE_2031 or srg:XF24_00487 or dew:DGWBC_1076 or dit:C3V38_00580 or dlu:A6035_08325

3. D-Lactaldehyde Dehydrogenase, EC 1.1.1.21, 1.1.1.78, 1.1.1.79
   D-Lactaldehyde + NAD <=> NADH + H+ + 2-Oxopropanal  (cytosol)
   Genes: actn:L083_2737

4. L-Lactate Dehydrogenase (Ferricytochrome), EC 1.1.2.3
   L-Lactate + 2 Cytochrome c3+ <=> Pyruvate + 2 H+ + 2 Cytochrome c2+  (cytosol)
   Genes: spiu:SPICUR_03650 or dlu:A6035_11190

5. 'malic' enzyme, EC 1.1.1.38, 1.1.1.39
   NAD + L-Malate <=> NADH + CO2 + Pyruvate  (cytosol)
   Genes: bsol:FSW04_19880

6. NTP:pyruvate O2-phosphotransferase, EC 2.7.1.40
   NTP + Pyruvate <=> NDP + Phosphoenolpyruvate + H+  (cytosol)
   Genes: dit:C3V38_12640 or erm:EYR00_04945

7. Phosphoenolpyruvate Carboxylase, EC 4.1.1.31
   H2O + CO2 + Phosphoenolpyruvate <=> Phosphate + Oxaloacetate + H+  (cytosol)
   Genes: dlu:A6035_00500 or smar:SM39_4640

8. (S)-Malate:(acceptor) oxidoreductase, EC 1.1.5.4
   L-Malate + FAD <=> Oxaloacetate + FADH2  (cytosol)
   Genes: dit:C3V38_14910

9. Pyruvate:Ubiquinone Oxidoreductase, EC 1.2.5.1
   Ferricytochrome b1 + H2O + Pyruvate <=> Ferrocytochrome b1 + CO2 + Acetate + 2 H+  (cytosol)
   Genes: dit:C3V38_07210 or nah:F5544_32900 or dlu:A6035_10655

10. ATP:acetate adenylyltransferase, EC 6.2.1.1
   ATP + Acetate => Acetyl adenylate + PPi  (cytosol)
   Genes: dlu:A6035_13175 or dlu:A6035_11650 or dlu:A6035_02720 or dlu:A6035_03790

11. Acetyl Adenylate:Coa Acetyltransferase, EC 6.2.1.1
   CoA + Acetyl adenylate <=> AMP + Acetyl-CoA + H+  (cytosol)
   Genes: dlu:A6035_13175 or dlu:A6035_11650 or dlu:A6035_02720 or dlu:A6035_03790

12. Acetyl-CoA hydrolase, EC 3.1.2.1
   H2O + Acetyl-CoA => CoA + Acetate + H+  (cytosol)
   Genes: aex:Astex_0115

13. Malate Synthase, EC 2.3.3.9, 4.1.3.2
   H2O + Acetyl-CoA + Glyoxalate => CoA + H+ + L-Malate  (cytosol)
   Genes: dlu:A6035_08575

14. ATP:pyruvate, water phosphotransferase, EC 2.7.9.2
   H2O + ATP + Pyruvate => Phosphate + AMP + Phosphoenolpyruvate + 3 H+  (cytosol)
   Genes: bsd:BLASA_1289

15. Acylphosphatase, EC 3.6.1.7
   H2O + Acetylphosphate => Phosphate + Acetate + H+  (cytosol)
   Genes: dit:C3V38_15100

16. (S)-Lactate:oxygen 2-oxidoreductase(decarboxylating), EC 1.13.12.4
   O2 + L-Lactate => H2O + CO2 + Acetate  (cytosol)
   Genes: dlu:A6035_10620

Genes: aex:Astex_0115, dit:C3V38_14910, blr:BRLA_c020450, bme:BMEII0415, acac:EYQ97_12865, kyr:CVV65_11150, carc:NY10_1788, sen:SACE_2031, srg:XF24_00487, dew:DGWBC_1076, dit:C3V38_00580, dlu:A6035_08325, bsol:FSW04_19880, dit:C3V38_12640, erm:EYR00_04945, spiu:SPICUR_03650, dlu:A6035_11190, dit:C3V38_07210, nah:F5544_32900, dlu:A6035_10655, bsd:BLASA_1289, dlu:A6035_00500, smar:SM39_4640, dlu:A6035_08575, dlu:A6035_13175, dlu:A6035_11650, dlu:A6035_02720, dlu:A6035_03790, dit:C3V38_15100, dlu:A6035_10620, actn:L083_2737